Regulon: Migut.F01818 targets (part 2 of 2)
Species: Mimulus guttatus
Database: PlantRegMap
Method: promoter scan with the factor's binding motif, no further support

Genes with the motif in their promoter, continued:
Migut.O00371, Migut.H00281, Migut.A00795, Migut.A01049, Migut.H01597, Migut.L00294, Migut.N03361, Migut.H01101, Migut.C01397, Migut.M01025, Migut.H00562, Migut.K01273, Migut.N03002, Migut.A00677, Migut.A01198, Migut.M00717, Migut.E00157, Migut.B01276, Migut.H02556, Migut.C00625, Migut.N01212, Migut.F00331, Migut.L01118, Migut.K01215, Migut.H02001,
Migut.L01667, Migut.N02836, Migut.D00074, Migut.O00710, Migut.K00592, Migut.K00246, Migut.E00278, Migut.N00957, Migut.H00051, Migut.L00506, Migut.H01829, Migut.J00934, Migut.K00319, Migut.G01331, Migut.O00075, Migut.D02538, Migut.O00653, Migut.O00731, Migut.D00784, Migut.N00509, Migut.J01321, Migut.D01814, Migut.N03187, Migut.J01231, Migut.H01746,
Migut.O00577, Migut.I00336, Migut.F01638, Migut.E01300, Migut.L00353, Migut.B01773, Migut.N00584, Migut.F00984, Migut.B01632, Migut.H01360, Migut.B00694, Migut.J00169, Migut.H00915, Migut.N01412, Migut.C00695, Migut.F01544, Migut.B00276, Migut.N02893, Migut.D01490, Migut.I00872, Migut.J00752, Migut.J01182, Migut.E01578, Migut.H00280, Migut.M00518,
Migut.D00294, Migut.L01754, Migut.L00562, Migut.F01798, Migut.O00218, Migut.D02441, Migut.J01641, Migut.N03196, Migut.B00865, Migut.M01171, Migut.D01135, Migut.K00077, Migut.K00394, Migut.H00370, Migut.D00622, Migut.O00787, Migut.B00437, Migut.K00243, Migut.J01026, Migut.C00702, Migut.N00594, Migut.B01242, Migut.L00622, Migut.O00738, Migut.N02646,
Migut.I01029, Migut.N01294, Migut.O00611, Migut.A01130, Migut.I00452, Migut.K01507, Migut.L01244, Migut.K01150, Migut.D01188, Migut.M01869, Migut.N00515, Migut.J01487, Migut.N00959, Migut.G01280, Migut.C00275, Migut.A01194, Migut.G00795, Migut.E00544, Migut.M02008, Migut.G01003, Migut.M00002, Migut.E00781, Migut.B01063, Migut.N00042, Migut.B00556,
Migut.H00245, Migut.B01192, Migut.N01320, Migut.E00269, Migut.O00273, Migut.F01712, Migut.H02117, Migut.B01081, Migut.N00699, Migut.E00949, Migut.L00208, Migut.B01339, Migut.I00420, Migut.A00161, Migut.N02878, Migut.D00049, Migut.F00248, Migut.M00550, Migut.M00031, Migut.O00947, Migut.E00665, Migut.N01603, Migut.K01271, Migut.N00119, Migut.H01343,
Migut.H01576, Migut.N00607, Migut.E00310, Migut.N03281, Migut.F02076, Migut.A00436, Migut.N00019, Migut.N01758, Migut.B00580, Migut.B01688, Migut.H02068, Migut.F01218, Migut.H02496, Migut.H02031, Migut.B00078, Migut.G00712, Migut.N00651, Migut.M00515, Migut.D02180, Migut.F01289, Migut.H00949, Migut.E00977, Migut.J00702, Migut.H00757, Migut.H00760,
Migut.F00699, Migut.A00136, Migut.H01551, Migut.H02196, Migut.F01312, Migut.M00874, Migut.M00749, Migut.H01769, Migut.J00085, Migut.C00782, Migut.B01776, Migut.C00489, Migut.O00933, Migut.O00373, Migut.A01219, Migut.N01934, Migut.L01984, Migut.L00450, Migut.A00475, Migut.H01073, Migut.F01796, Migut.H02377, Migut.N02068, Migut.A00778, Migut.H02229,
Migut.J01497, Migut.O00899, Migut.G00737, Migut.E00964, Migut.F00185, Migut.F01029, Migut.H01128, Migut.M00681, Migut.N00628, Migut.J00862, Migut.F01408, Migut.H00738, Migut.N01195, Migut.F00152, Migut.J00824, Migut.N00370, Migut.N03075, Migut.J01812, Migut.H01381, Migut.M01072, Migut.D02435, Migut.D02365, Migut.N00905, Migut.A00341, Migut.I01192,
Migut.G00481, Migut.A01184, Migut.K00225, Migut.M00892, Migut.H02202, Migut.D01168, Migut.J00053, Migut.E00529, Migut.H00956, Migut.F01563, Migut.J00848, Migut.J01066, Migut.L00084, Migut.G00797, Migut.J00385, Migut.D00896, Migut.C00680, Migut.N01351, Migut.O00859, Migut.E01599, Migut.C00657, Migut.C00675, Migut.O00196, Migut.G00554, Migut.H02298,
Migut.H00778, Migut.H01617, Migut.D00798, Migut.D00439, Migut.M01684, Migut.I00592, Migut.H02262, Migut.F01277, Migut.L01520, Migut.D02442, Migut.D00689, Migut.E00428, Migut.H00150, Migut.D01681, Migut.G00575, Migut.I01172, Migut.L01785, Migut.D02408, Migut.H02071, Migut.L00902, Migut.N00186, Migut.D01923, Migut.N02108, Migut.E00598, Migut.H01011,
Migut.H01461, Migut.D02206, Migut.D01589, Migut.N03375, Migut.D01261, Migut.N02757, Migut.D00964, Migut.G00985, Migut.H00082, Migut.C00733, Migut.B01624, Migut.I00050, Migut.A00197, Migut.E00858, Migut.M00232, Migut.D02138, Migut.L01852, Migut.O00673, Migut.F00568, Migut.J00642, Migut.B01890, Migut.O00960, Migut.N00336, Migut.M00338, Migut.C00550,
Migut.G00901, Migut.N02739, Migut.J01536, Migut.I00150, Migut.L00065, Migut.N01274, Migut.J01526, Migut.L00250, Migut.H00098, Migut.C01288, Migut.L01550, Migut.F00926, Migut.N00237, Migut.M00370, Migut.J01135, Migut.K00309, Migut.O00484, Migut.M01162, Migut.F00800, Migut.J01522, Migut.K01347, Migut.M00456, Migut.K01220, Migut.N03128, Migut.I00528,
Migut.L01506, Migut.I01019, Migut.D01525, Migut.G00429, Migut.D01657, Migut.B01609, Migut.D01134, Migut.C00802, Migut.G00484, Migut.L00190, Migut.L01510, Migut.H00368, Migut.N01434, Migut.L00293, Migut.C01095, Migut.M01306, Migut.K01491, Migut.I01209, Migut.L00922, Migut.G00003, Migut.N01778, Migut.B01297, Migut.J00179, Migut.L00607, Migut.E01639,
Migut.F01225, Migut.M01109, Migut.H00679, Migut.F00653, Migut.N02464, Migut.E00286, Migut.D02150, Migut.H01774, Migut.H02518, Migut.K01471, Migut.K01152, Migut.G00064, Migut.K00805, Migut.I00921, Migut.A01238, Migut.O00242, Migut.N02040, Migut.D01946, Migut.H01798, Migut.N00293, Migut.A01195, Migut.N02453, Migut.E01727, Migut.O00792, Migut.N02717,
Migut.D00310, Migut.B00704, Migut.C00974, Migut.N00707, Migut.G01150, Migut.N01901, Migut.N03051, Migut.M00310, Migut.H02540, Migut.F01393, Migut.J00861, Migut.F01363, Migut.D00754, Migut.C01322, Migut.K01232, Migut.B00306, Migut.J01271, Migut.G00580, Migut.H01971, Migut.B01108, Migut.O00287, Migut.F01922, Migut.O00344, Migut.M01540, Migut.L01271,
Migut.H01533, Migut.H01412, Migut.J00576, Migut.A00032, Migut.D02296, Migut.F00824, Migut.E01626, Migut.H02394, Migut.N00925, Migut.K00195, Migut.G00338, Migut.C01210, Migut.M00570, Migut.B00665, Migut.F01290, Migut.J00597, Migut.D00419, Migut.N00670, Migut.H02257, Migut.M01575, Migut.H01250, Migut.J01114, Migut.H01631, Migut.C01156, Migut.A01214,
Migut.J00479, Migut.J00620, Migut.C01160, Migut.K01126, Migut.L00038, Migut.D02427, Migut.B01750, Migut.K01082, Migut.J00735, Migut.F00793, Migut.E01334, Migut.D00974, Migut.O00778, Migut.M01455, Migut.M00872, Migut.D00861, Migut.N00634, Migut.B00081, Migut.H00166, Migut.M00137, Migut.L00970, Migut.A00176, Migut.N01268, Migut.N00002, Migut.N03000,
Migut.A00826, Migut.N02286, Migut.O00250, Migut.G01043, Migut.N02206, Migut.L01802, Migut.I00128, Migut.B00943, Migut.N03071, Migut.C00819, Migut.B01582, Migut.O00671, Migut.O00656, Migut.C00213, Migut.J01269, Migut.M01098, Migut.F01684, Migut.G00626, Migut.E00651, Migut.L00679, Migut.D01268, Migut.B01496, Migut.F00469, Migut.F01753, Migut.F01872,
Migut.A00070, Migut.B00851, Migut.H01043, Migut.C00186, Migut.N01202, Migut.A00339, Migut.H00154, Migut.E00537, Migut.D01762, Migut.C00528, Migut.M00509, Migut.N02681, Migut.A01006, Migut.J00217, Migut.M00091, Migut.G00417, Migut.M00484, Migut.M01174, Migut.J00180, Migut.L00322, Migut.N00951, Migut.L00875, Migut.F01276, Migut.M00851, Migut.N01890,
Migut.B01289, Migut.D01727, Migut.D00895, Migut.M00780, Migut.F01214, Migut.D01623, Migut.N01727, Migut.F01521, Migut.F00487, Migut.I00940, Migut.J00989, Migut.I00079, Migut.B00164, Migut.K00650, Migut.K00906, Migut.F02100, Migut.B01466, Migut.L01427, Migut.G00790, Migut.M00626, Migut.F00684, Migut.C01100, Migut.B01011, Migut.K01495, Migut.B01190,
Migut.N03070, Migut.N00551, Migut.F00645, Migut.I00134, Migut.M00457, Migut.L00871, Migut.B00593, Migut.B01839, Migut.I01073, Migut.B01742, Migut.D00396, Migut.I00335, Migut.M00610, Migut.N01027, Migut.C00015, Migut.O00203, Migut.H00117, Migut.J01554, Migut.D00303, Migut.F02017, Migut.G00534, Migut.K00998, Migut.N02184, Migut.N02112, Migut.D00203,
Migut.N01530, Migut.D01100, Migut.K01253, Migut.F01215, Migut.K01167, Migut.L00776, Migut.M00938, Migut.E00427, Migut.M01775, Migut.G00029, Migut.G00892, Migut.K00785, Migut.N01363, Migut.H01194, Migut.H00515, Migut.F01615, Migut.H02527, Migut.K01172, Migut.F02032, Migut.F02041, Migut.J00859, Migut.L00644, Migut.C00999, Migut.C00876, Migut.D02406,
Migut.F00968, Migut.I00707, Migut.K01231, Migut.H01157, Migut.E01222, Migut.I00216, Migut.D01294, Migut.E00365, Migut.N02147, Migut.L00787, Migut.H00361, Migut.N01801, Migut.H00055, Migut.H02010, Migut.B00669, Migut.K00327, Migut.L00224, Migut.C00677, Migut.H01707, Migut.F01293, Migut.J01021, Migut.F00777, Migut.M00291, Migut.F00077, Migut.J01633,
Migut.G00440, Migut.B01714, Migut.J00972, Migut.N00012, Migut.O00868, Migut.F01503, Migut.A01234, Migut.D00629, Migut.H02002, Migut.N03127, Migut.I00763, Migut.D00073, Migut.C01262, Migut.M00577, Migut.D02155, Migut.E00775, Migut.E01399, Migut.H00669, Migut.D00514, Migut.F01313, Migut.L00737, Migut.J00612, Migut.B00095, Migut.J01703, Migut.N02952,
Migut.A00553, Migut.M00514, Migut.A00455, Migut.A00568, Migut.N02288, Migut.D00951, Migut.E00808, Migut.N02959, Migut.F00732, Migut.B00482, Migut.A01185, Migut.L01694, Migut.D01759, Migut.N03083, Migut.I00203, Migut.A00633, Migut.H00270, Migut.C00877, Migut.L00420, Migut.E00923, Migut.N01455, Migut.A01092, Migut.I00623, Migut.K00783, Migut.G00683,
Migut.M00684, Migut.J00184, Migut.E01342, Migut.A00124, Migut.K01040, Migut.N00432, Migut.E00424, Migut.B01807, Migut.B01805, Migut.H00267, Migut.D02457, Migut.N03296, Migut.N01978, Migut.L00311, Migut.L00233, Migut.D01866, Migut.B00772, Migut.C00599, Migut.O00286, Migut.L01046, Migut.A00567, Migut.H01483, Migut.D00038, Migut.N02489, Migut.F00330,
Migut.M00958, Migut.N02172, Migut.H00770, Migut.J01734, Migut.M00699, Migut.A00212, Migut.O00201, Migut.F00756, Migut.K00928, Migut.M01903, Migut.F00902, Migut.D01242, Migut.N01641, Migut.F01496, Migut.J00219, Migut.O00794, Migut.J01617, Migut.K01261, Migut.D00377, Migut.K01101, Migut.H01105, Migut.D02263, Migut.N00248, Migut.D02573, Migut.N00908,
Migut.C00739, Migut.C00401, Migut.B00457, Migut.L01525, Migut.D01216, Migut.G01038, Migut.H01260, Migut.D00337, Migut.J01384, Migut.H00960, Migut.C00903, Migut.E01738, Migut.L01397, Migut.N02131, Migut.M00870, Migut.M01106, Migut.N00829, Migut.M00092, Migut.F02064, Migut.M00185, Migut.B00498, Migut.A01202, Migut.E00640, Migut.A01183, Migut.N01929,
Migut.J00381, Migut.B00280, Migut.O00791, Migut.H00362, Migut.C00516, Migut.F00814, Migut.D01288, Migut.J00033, Migut.H00287, Migut.N02806, Migut.N02758, Migut.N02820, Migut.J01314, Migut.N02862, Migut.G00328, Migut.F00733, Migut.H02531, Migut.L01147, Migut.D00937, Migut.H02199, Migut.E00715, Migut.K01372, Migut.D02165, Migut.E00627, Migut.M01614,
Migut.N01786, Migut.D01067, Migut.B01049, Migut.L00844, Migut.C00300, Migut.A00017, Migut.H02157, Migut.H00656, Migut.G00876, Migut.J00820, Migut.B00749, Migut.M00787, Migut.B00358, Migut.O00451, Migut.N02158, Migut.M00295, Migut.J00607, Migut.K00492, Migut.L00593, Migut.I00562, Migut.M00238, Migut.N00056, Migut.H01131, Migut.K01018, Migut.K01259,
Migut.L01402, Migut.B01239, Migut.J00850, Migut.D02471, Migut.G00955, Migut.E00068, Migut.K01514, Migut.H01244, Migut.K00584, Migut.C00523, Migut.D00830, Migut.L00074, Migut.E00573, Migut.L01693, Migut.F01634, Migut.D01836, Migut.H00224, Migut.E01555, Migut.J01705, Migut.B01623, Migut.B01799, Migut.H00211, Migut.H00247, Migut.C00154, Migut.M01895,
Migut.L01391, Migut.K00825, Migut.G00163, Migut.L01728, Migut.B00526, Migut.D00478, Migut.E01283, Migut.B00557, Migut.A00651, Migut.K00536, Migut.E01615, Migut.G00572, Migut.K00842, Migut.A01236, Migut.I01142, Migut.F02081, Migut.B01434, Migut.E00343, Migut.J01210, Migut.F00343, Migut.J01776, Migut.J01072, Migut.O00328, Migut.C00664, Migut.E00697,
Migut.N03229, Migut.D00613, Migut.G00123, Migut.B01533, Migut.J00601, Migut.C00635, Migut.E00886, Migut.D01127, Migut.N00139, Migut.J00335, Migut.M01080, Migut.N01239, Migut.D00928, Migut.K00220, Migut.A00273, Migut.L01126, Migut.J01690, Migut.O00545, Migut.E01737, Migut.F01622, Migut.G00309, Migut.D00772, Migut.C00717, Migut.F00106, Migut.E00303,
Migut.O00595, Migut.I00248, Migut.I00499, Migut.D00319, Migut.K00920, Migut.K00378, Migut.G00478, Migut.E01272, Migut.N02879, Migut.E00038, Migut.E00156, Migut.D01069, Migut.H00069, Migut.L00087, Migut.N02397, Migut.I00781, Migut.I00431, Migut.A01216, Migut.N02402, Migut.H01291, Migut.N00229, Migut.N03327, Migut.O00541, Migut.L00550, Migut.C00729,
Migut.K01483, Migut.J01495, Migut.F01847, Migut.D00246, Migut.F00885, Migut.N00553, Migut.D00287, Migut.M01726, Migut.I01025, Migut.G01296, Migut.O00701, Migut.N02215, Migut.K00524, Migut.L00938, Migut.I00642, Migut.D00662, Migut.F01860, Migut.A01087, Migut.M00508, Migut.M01948, Migut.D01129, Migut.A00514, Migut.F01258, Migut.O00922, Migut.M00721,
Migut.L00828, Migut.J00619, Migut.O00572, Migut.J00073, Migut.B01180, Migut.C00203, Migut.H02334, Migut.A00336, Migut.L01410, Migut.M00900, Migut.E00285, Migut.N01713, Migut.E01085, Migut.E01251, Migut.I01208, Migut.H01645, Migut.A00780, Migut.J01162, Migut.K00198, Migut.K01382, Migut.C00721, Migut.B00019, Migut.F00462, Migut.H00345, Migut.I00685,
Migut.O00077, Migut.K00760, Migut.C00854, Migut.B00833, Migut.C01025, Migut.B00415, Migut.N00778, Migut.E00709, Migut.N00531, Migut.L00499, Migut.A01010, Migut.L00529, Migut.O00932, Migut.N00510, Migut.D01937, Migut.H01159, Migut.N02271, Migut.A00803, Migut.N02356, Migut.K00728, Migut.F01020, Migut.M01580, Migut.M01912, Migut.J01299, Migut.H01072,
Migut.E01542, Migut.E00683, Migut.B00507, Migut.M00714, Migut.A00604, Migut.I00871, Migut.M00924, Migut.A01231, Migut.L00192, Migut.O00637, Migut.F00971, Migut.N01197, Migut.N00893, Migut.B01172, Migut.G01286, Migut.J01513, Migut.N01095, Migut.M00256, Migut.I00943, Migut.K00021, Migut.J00745, Migut.B01695, Migut.K00871, Migut.B00426, Migut.L01994,
Migut.D02192, Migut.H01253, Migut.F00742, Migut.F01731, Migut.E01086, Migut.J00391, Migut.E01012, Migut.J01713, Migut.B01827, Migut.J00135, Migut.I00695, Migut.G00211, Migut.N00660, Migut.F01882, Migut.J00358, Migut.I00730, Migut.E00082, Migut.N01588, Migut.D00881, Migut.G00295, Migut.E01619, Migut.I01177, Migut.B00226, Migut.D00576, Migut.M01393,
Migut.N01372, Migut.K00330, Migut.J01488, Migut.L01125, Migut.O00134, Migut.G00448, Migut.C01173, Migut.B00052, Migut.H01955, Migut.D01876, Migut.F01056, Migut.K01192, Migut.K01109, Migut.H01727, Migut.K00065, Migut.F00020, Migut.J01841, Migut.K01179, Migut.N02687, Migut.H00520, Migut.H01048, Migut.L00674, Migut.J01375, Migut.N03285, Migut.H01935,
Migut.H00142, Migut.K00778, Migut.N01474, Migut.H01612, Migut.J01256, Migut.H01697, Migut.C00579, Migut.J00760, Migut.G00577, Migut.N00305, Migut.A01227, Migut.F00791, Migut.D01795, Migut.O00023, Migut.L00282, Migut.K01000, Migut.H02530, Migut.H01914, Migut.H02381, Migut.E01686, Migut.N02918, Migut.L00641, Migut.H00686, Migut.B00595, Migut.F02137,
Migut.O00394, Migut.C00540, Migut.A01225, Migut.G01143, Migut.N02335, Migut.M01846, Migut.K00948, Migut.H02258, Migut.K00245, Migut.F00087, Migut.A00237, Migut.H01179, Migut.K00806, Migut.F00521, Migut.H00561, Migut.L01831, Migut.N00292, Migut.B00940, Migut.K00909, Migut.H01532, Migut.G00369, Migut.N00500, Migut.B00381, Migut.J01073, Migut.K01178,
Migut.B00938, Migut.N01719, Migut.F02045, Migut.A00030, Migut.K00578, Migut.C01388, Migut.E01572, Migut.N02664, Migut.B01746, Migut.L00699, Migut.M00253, Migut.O00956, Migut.G00890, Migut.L01128, Migut.K01489, Migut.D02160, Migut.J01579, Migut.D01771, Migut.J00822, Migut.L01429, Migut.B01383, Migut.I00454, Migut.I00024, Migut.L00179, Migut.H02279,
Migut.H02125, Migut.D02322, Migut.F01960, Migut.J00932, Migut.E00913, Migut.G00128, Migut.L00313, Migut.G00026, Migut.H02091, Migut.H00459, Migut.B00624, Migut.H01587, Migut.N03149, Migut.G00905, Migut.N02545, Migut.J00546, Migut.D00603, Migut.N00690, Migut.N00709, Migut.M01805, Migut.L00729, Migut.D02124, Migut.F01162, Migut.N00864, Migut.B01198,
Migut.J00600, Migut.E00378, Migut.D00043, Migut.A00101, Migut.N01182, Migut.H02370, Migut.L02014, Migut.L01958, Migut.E01571, Migut.M01826, Migut.A00472, Migut.N00612, Migut.M00786, Migut.B01263, Migut.H00037, Migut.I00530, Migut.L00790, Migut.C00464, Migut.C00636, Migut.K00222, Migut.J01714, Migut.H01098, Migut.H00068, Migut.K00221, Migut.M01334,
Migut.N02227, Migut.J01003, Migut.K00774, Migut.J00142, Migut.E00102, Migut.N02913, Migut.M00911, Migut.H00279, Migut.B00017, Migut.B01882, Migut.F00837, Migut.G01257, Migut.D00907, Migut.F00213, Migut.A01191, Migut.B00107, Migut.H01136, Migut.C00541, Migut.F00228, Migut.I00523, Migut.L00798, Migut.H00295, Migut.D01826, Migut.F01110, Migut.J01286,
Migut.A00420, Migut.D00812, Migut.F00778, Migut.H02015, Migut.I00201, Migut.H01206, Migut.A00997, Migut.K00862, Migut.N01494, Migut.N02002, Migut.D02261, Migut.J00492, Migut.L01377, Migut.F00790, Migut.O00626, Migut.H00952, Migut.N00976, Migut.D00670, Migut.C01105, Migut.D00927, Migut.A00481, Migut.M00971, Migut.M00634, Migut.J01751, Migut.F00012,
Migut.F01125, Migut.L01626, Migut.H01975, Migut.F01509, Migut.N03120, Migut.O00274, Migut.J01528, Migut.N02301, Migut.N02617, Migut.E00362, Migut.B00445, Migut.N01149, Migut.A00556, Migut.D00306, Migut.B00912, Migut.M00380, Migut.E00197, Migut.N00993, Migut.H01867, Migut.F01617, Migut.J00274, Migut.M01201, Migut.M00544, Migut.A01186, Migut.E01506,
Migut.J01743, Migut.G01247, Migut.N02448, Migut.L00929, Migut.B01482, Migut.F00752, Migut.A00252, Migut.I00296, Migut.F01494, Migut.J00418, Migut.N00381, Migut.F01132, Migut.I00106, Migut.K00853, Migut.N00072, Migut.H01146, Migut.C01251, Migut.M01020, Migut.A00093, Migut.H01843, Migut.O00544, Migut.N00424, Migut.H00417, Migut.O00675, Migut.D01532,
Migut.D01823, Migut.N00426, Migut.J00299, Migut.J00485, Migut.F01316, Migut.N01085, Migut.D01737, Migut.C01291, Migut.F00413, Migut.F01559, Migut.O00377, Migut.I00502, Migut.C00543, Migut.M00832, Migut.H00888, Migut.G01137, Migut.I00122, Migut.K00879, Migut.H01850, Migut.J00887, Migut.C00514, Migut.C00286, Migut.M01138, Migut.K00231, Migut.C00273,
Migut.H01286, Migut.M00854, Migut.H00226, Migut.J00508, Migut.H01930, Migut.F02029, Migut.B00590, Migut.M00464, Migut.N02929, Migut.M00231, Migut.H00650, Migut.H02074, Migut.N01083, Migut.O00639, Migut.B01694, Migut.L00075, Migut.J01432, Migut.N00422, Migut.J01515, Migut.N01246, Migut.C00162, Migut.I00922, Migut.O00171, Migut.J01493, Migut.A00047,
Migut.M00217, Migut.C00143, Migut.A00438, Migut.B01798, Migut.D00766, Migut.C01317, Migut.L01577, Migut.M00794, Migut.B01741, Migut.H01113, Migut.N00207, Migut.B00417, Migut.E01136, Migut.G01295, Migut.L00230, Migut.I01039, Migut.G00086, Migut.M01777, Migut.L01800, Migut.K00265, Migut.O00569, Migut.C00345, Migut.C01246, Migut.N00230, Migut.N03191,
Migut.H01155, Migut.H00745, Migut.O00900, Migut.C01389, Migut.N00744, Migut.G01276, Migut.F00003, Migut.G01078, Migut.L00244, Migut.D01748, Migut.L01943, Migut.O00519, Migut.L00850, Migut.L00746, Migut.N03064, Migut.I01204, Migut.N02235, Migut.O00649, Migut.J00986, Migut.M00250, Migut.F00429, Migut.M01597, Migut.B01484, Migut.H02373, Migut.A00782,
Migut.N00841, Migut.N01532, Migut.J01074, Migut.J01379, Migut.M01407, Migut.G00550, Migut.N02111, Migut.H01150, Migut.O00376, Migut.G00738, Migut.F01018, Migut.M00691, Migut.M00005, Migut.A00914, Migut.G00919, Migut.N00909, Migut.M01924, Migut.M01267, Migut.L01273, Migut.N01528, Migut.N02936, Migut.B01760, Migut.B01835, Migut.N01640, Migut.I01113,
Migut.D00987, Migut.K00462, Migut.M01776, Migut.N01566, Migut.N02686, Migut.L00490, Migut.K00234, Migut.K01060, Migut.C00153, Migut.I00412, Migut.D01593, Migut.N01488, Migut.G00157, Migut.J01356, Migut.M00817, Migut.L00594, Migut.H00598, Migut.L00295, Migut.I00425, Migut.E00910, Migut.F01061, Migut.F00976, Migut.H02070, Migut.L00924, Migut.B00937,
Migut.N02851, Migut.O00976, Migut.N02684, Migut.B01068, Migut.N00122, Migut.A01239, Migut.E00200, Migut.E01647, Migut.A01020, Migut.K00237, Migut.N01140, Migut.E00958, Migut.K01493, Migut.O00636, Migut.M00551, Migut.M01323, Migut.C00640, Migut.A01211, Migut.K00435, Migut.N03314, Migut.D02185, Migut.F02082, Migut.C01047, Migut.J01866, Migut.C00665,
Migut.B01916, Migut.J00756, Migut.C00406, Migut.H00036, Migut.E00870, Migut.J00012, Migut.L01005, Migut.G01068, Migut.G00010, Migut.F00322, Migut.J01811, Migut.O00020, Migut.L01675, Migut.M01689, Migut.E00891, Migut.E01541, Migut.F01584, Migut.H01604, Migut.D01535, Migut.D01920, Migut.B00469, Migut.N01662, Migut.A00577, Migut.G00472, Migut.E01593,
Migut.J01845, Migut.A00011, Migut.J01091, Migut.N00362, Migut.K00823, Migut.C01074, Migut.C01081, Migut.G01094, Migut.M00946, Migut.N00953, Migut.F01709, Migut.M00344, Migut.D01143, Migut.N01696, Migut.D02029, Migut.A01147, Migut.M00557, Migut.F01551, Migut.K00809, Migut.A00810, Migut.F01435, Migut.B00963, Migut.J01169, Migut.L00944, Migut.I01018,
Migut.N01705, Migut.D00750, Migut.G00302, Migut.B01143, Migut.C01087, Migut.N01476, Migut.J01496, Migut.N01947, Migut.M00334
